Prkci
Organism: Rattus norvegicus (translated from human by orthology)
Evidence: text mining, prediction, high-throughput screens or automatic expansion of pathway diagrams; not curated as such by hand
Identifier: F1M7Y5
Protein name: Protein kinase C iota type

Text-mined or predicted regulation:
Transcription factors without a cited paper, each regulates transcription of Prkci: A0A8I5ZMQ8, E2f4, Egr1, Esr1, Ets1, Fos, Foxa1, Foxp1, Gata2, Gata3, Hnf4a, Prdm14, Runx1, Spi1, Tfap2c [PAZAR, DoRothEA confidence D]; Ep300, Six5 [ENCODE-proximal]; Srebf1, Tead2 [ReMap, DoRothEA confidence D]
Phosphorylation at Thr412 by Pdpk1 [Sparser; PMID 27554858]